D-alanine biosynthesis in Shewanella livingstonensis

Class: Amino-acid biosynthesis. Proteins placed by automatic annotation (unreviewed entries).

Sub-pathway: D-alanine from L-alanine
Step 1 of 1: alanine racemase (EC 5.1.1.1). Genes: alr (EGC82_19045, A0A3G8M0T2)
  L-alanine = D-alanine [RHEA:20249]
